Pathway: Cysteine and methionine metabolism - Novosphingobium aeonii I1
KEGG pathway naeo00270
Organism: Novosphingobium aeonii I1 (Prokaryotes > Bacteria > Alphaproteobacteria > Sphingomonadales)
Genes are placed on KEGG's reference pathway by orthology. The organism may not use every step.
Only part of this genome's gene assignments is listed here.
Class: Metabolism > Amino acid metabolism

## Reactions
- L-Methionine => S-Adenosyl-L-methionine. Orthophosphate + Diphosphate + S-Adenosyl-L-methionine <=> ATP + L-Methionine + H2O (R00177, EC 2.5.1.6). Catalysed by S-adenosylmethionine synthetase: metK (ACLIMP_01720).
- L-Cystathionine => L-Homocysteine. L-Cystathionine + H2O <=> L-Homocysteine + Ammonia + Pyruvate (R01286, EC 4.4.1.13). Catalysed by cysteine-S-conjugate beta-lyase: metC (ACLIMP_06945).
- L-Cysteine <=> Pyruvate. L-Cysteine + H2O <=> Hydrogen sulfide + Pyruvate + Ammonia (R00782, EC 4.4.1.13). Catalysed by cysteine-S-conjugate beta-lyase: metC.
- L-Cystine => Thiocysteine. L-Cystine + H2O <=> Pyruvate + Ammonia + Thiocysteine (R02408, EC 4.4.1.13). Catalysed by cysteine-S-conjugate beta-lyase: metC.
